16bestgem Chordaria linearis: anandamide biosynthesis I
Organism: Chordaria linearis
5 reactions and 25 genes.

1. RXN-20502
   an N-arachidonoyl-phosphatidylethanolamine + H2O -> anandamide + a phosphatidate + H+  (cytosol)
   Genes: C_linearis_contig21_5345_1

2. RXN-20514
   a 1-arachidonoyl-2-acyl-sn-glycerol 3-phosphate + H2O -> a 1-arachidonoyl-2-acyl-sn-glycerol + phosphate  (cytosol)
   Genes: (C_linearis_contig15_3226_1) or (C_linearis_contig109_1109_1) or (C_linearis_contig44_10845_1) or (C_linearis_contig11_1277_1) or (C_linearis_contig48_11243_1) or (C_linearis_contig65_13820_1) or (C_linearis_contig5_11480_1) or (C_linearis_contig11_1277_1 and C_linearis_contig44_10845_1)

3. diacylglycerol cholinephosphotransferase
   a 1-arachidonoyl-2-acyl-sn-glycerol + CDP-choline -> a 1-arachidonoyl-2-acyl-sn-glycero-3-phosphocholine + CMP + H+  (cytosol)
   Genes: (C_linearis_contig8_15514_1) or (C_linearis_contig91_16841_1) or (C_linearis_contig20_5107_1) or (C_linearis_contig43_10618_1)

4. RXN-20547
   H2O + an N-arachidonoyl-2-lysophosphatidylethanolamine -> a 2-lysophosphatidate + anandamide + H+  (cytosol)
   Genes: C_linearis_contig5_11547_1

5. RXN-20556
   sn-glycero-3-phospho-N-(arachidonoyl)ethanolamine + H2O -> anandamide + sn-glycerol 3-phosphate + H+  (cytosol)
   Genes: (C_linearis_contig110_1450_1) or (C_linearis_contig35_9004_1 and C_linearis_contig57_12673_1 and C_linearis_contig9_16654_1 and C_linearis_contig9_16596_1 and C_linearis_contig9_16673_1 and C_linearis_contig9_16612_1 and C_linearis_contig9_16667_1 and C_linearis_contig9_16590_1 and C_linearis_contig91_16814_1 and C_linearis_contig105_958_1 and C_linearis_contig11_1189_1)

Genes: C_linearis_contig21_5345_1, C_linearis_contig8_15514_1, C_linearis_contig91_16841_1, C_linearis_contig20_5107_1, C_linearis_contig43_10618_1, C_linearis_contig15_3226_1, C_linearis_contig109_1109_1, C_linearis_contig44_10845_1, C_linearis_contig11_1277_1, C_linearis_contig48_11243_1, C_linearis_contig65_13820_1, C_linearis_contig5_11480_1, C_linearis_contig5_11547_1, C_linearis_contig110_1450_1, C_linearis_contig35_9004_1, C_linearis_contig57_12673_1, C_linearis_contig9_16654_1, C_linearis_contig9_16596_1, C_linearis_contig9_16673_1, C_linearis_contig9_16612_1, C_linearis_contig9_16667_1, C_linearis_contig9_16590_1, C_linearis_contig91_16814_1, C_linearis_contig105_958_1, C_linearis_contig11_1189_1